Heme biosynthesis in Leptogranulimonas caecicola TOC12

Genome GCF_023168405.1 (Actinomycetota); 2 of 14 orthologous groups present.

- GlnS, Glutamyl-tRNA synthetase (COG0008; EC 6.1.1.17): OR601_RS03425 (WP_265592209.1, 498 aa), OR601_RS08360 (WP_265591708.1, 325 aa)
- HemN, Coproporphyrinogen III oxidase, SAM-dependent (COG0635; EC 1.3.98.3): OR601_RS04920 (WP_265591218.1, 425 aa)
Not found in this genome: HemA (COG0373), HemL (COG0001), HemB (COG0113), HemC (COG0181), HemD (COG1587), HemE (COG0407), HemF (COG0408), FldA (COG0716), HemY (COG1232), HemJ (COG1981), HemH (COG0276), CysG2 (COG1648)
